Organism: Castanea mollissima
Source: PlantRegMap (part 2 of 8)

Genes with the motif in their promoter, continued:
g74825, maker-scaffold01890-snap-gene-0.41, g43723, g21707, g35808, maker-scaffold10513-augustus-gene-0.11, augustus_masked-scaffold00036-abinit-gene-0.0, g45722, g79875, maker-scaffold00055-augustus-gene-1.38, g54317, maker-scaffold04070-snap-gene-0.14, g54090, g37081, g29344, augustus_masked-scaffold04983-abinit-gene-0.5, g41793, g53859, g6845, g8075, g22555, maker-scaffold03387-augustus-gene-0.19, g72122, g59202, g52443,
augustus_masked-scaffold00303-abinit-gene-0.12, g14324, g6610, g62203, g45030, g48862, g26742, g12916, g35961, g1676, snap_masked-scaffold08772-abinit-gene-0.2, g34650, g76548, g50794, g25534, augustus_masked-scaffold08100-abinit-gene-0.0, maker-scaffold02677-snap-gene-0.23, g15994, g66001, snap_masked-scaffold18914-abinit-gene-0.1, g1311, g45086, g51533, maker-scaffold02093-augustus-gene-0.38, g45359,
g43459, g39851, g45233, augustus_masked-scaffold24985-abinit-gene-0.0, g23904, g12998, g21275, g58993, g70214, g37243, g45370, maker-scaffold01127-augustus-gene-0.45, g64608, g10375, snap_masked-scaffold28814-abinit-gene-0.7, maker-scaffold12330-snap-gene-0.11, g8200, g36396, g19672, g7398, g59335, g9850, g10509, maker-scaffold02428-augustus-gene-0.21, g40327,
g75410, maker-scaffold02698-augustus-gene-0.21, maker-scaffold07888-snap-gene-0.13, maker-scaffold01847-augustus-gene-0.20, snap_masked-scaffold04027-abinit-gene-0.7, g72323, maker-scaffold00664-augustus-gene-0.32, g20746, g54832, g17789, maker-scaffold01485-augustus-gene-0.31, maker-scaffold02813-augustus-gene-0.15, augustus_masked-scaffold01213-abinit-gene-0.2, g7557, maker-scaffold12382-augustus-gene-0.4, g1221, g29777, g42347, g43297, augustus_masked-scaffold10132-abinit-gene-0.0, snap_masked-scaffold27102-abinit-gene-0.2, g64897, g38277, g28729, g79332,
maker-scaffold04005-augustus-gene-0.15, maker-scaffold02067-snap-gene-0.29, augustus_masked-scaffold05033-abinit-gene-0.0, maker-scaffold00142-snap-gene-0.21, g17699, g8124, snap_masked-scaffold02701-abinit-gene-0.21, g58280, maker-scaffold00747-snap-gene-0.52, g72363, g78225, g8206, g27529, g4949, g76165, g21635, g40245, g74460, g7436, snap_masked-scaffold04813-abinit-gene-0.11, maker-scaffold05013-augustus-gene-0.7, g11504, maker-scaffold10456-augustus-gene-0.11, g7392, g45307,
g1044, g64841, g49613, g38347, g22666, maker-scaffold11380-snap-gene-0.9, g21646, g77740, maker-scaffold02402-snap-gene-0.20, g38825, maker-scaffold07747-augustus-gene-0.4, g64887, g76, maker-scaffold03733-augustus-gene-0.19, snap_masked-scaffold05036-abinit-gene-0.10, g68076, maker-scaffold00074-augustus-gene-0.31, snap_masked-scaffold20510-abinit-gene-0.5, g31542, maker-scaffold00935-snap-gene-0.30, g13255, g48619, g48399, maker-scaffold08041-snap-gene-0.7, augustus_masked-scaffold01166-abinit-gene-0.0,
g10688, snap_masked-scaffold06377-abinit-gene-0.13, g26261, g2507, augustus_masked-scaffold02573-abinit-gene-0.8, augustus_masked-scaffold02563-abinit-gene-0.4, g75933, g66214, augustus_masked-scaffold18418-abinit-gene-0.0, maker-scaffold23536-snap-gene-0.3, g31653, augustus_masked-scaffold13200-abinit-gene-0.0, g39426, g7531, augustus_masked-scaffold18350-abinit-gene-0.1, g15343, maker-scaffold03285-augustus-gene-0.21, augustus_masked-scaffold00508-abinit-gene-0.1, g37246, maker-scaffold09450-snap-gene-0.12, g2150, g42665, maker-scaffold06284-snap-gene-0.15, g30781, g34210,
g35223, maker-scaffold16157-snap-gene-0.4, augustus_masked-scaffold00737-abinit-gene-0.14, maker-scaffold00343-augustus-gene-0.28, maker-scaffold12933-snap-gene-0.9, g74023, g26593, snap_masked-scaffold00622-abinit-gene-0.32, g30442, maker-scaffold02123-snap-gene-0.29, g57199, g11338, g75949, g70925, maker-scaffold00019-snap-gene-2.16, g79190, maker-scaffold10805-snap-gene-0.10, maker-scaffold00333-snap-gene-0.35, maker-scaffold34266-snap-gene-0.4, maker-scaffold02075-snap-gene-0.23, maker-scaffold10393-snap-gene-0.13, g35093, g60646, g22902, g42825,
g27210, g56791, g5979, g19487, g51091, g14115, maker-scaffold07911-snap-gene-0.17, g33151, maker-scaffold13710-snap-gene-0.12, g31070, g74916, g8763, g15860, g56346, g47535, g42479, augustus_masked-scaffold00821-abinit-gene-0.4, g33131, maker-scaffold35712-snap-gene-0.6, g57219, augustus_masked-scaffold00530-abinit-gene-0.1, snap_masked-scaffold31522-abinit-gene-0.6, g74106, g72493, g6252,
g20410, maker-scaffold00363-augustus-gene-1.10, g38818, g22482, g47496, g79554, g72913, g41054, augustus_masked-scaffold20702-abinit-gene-0.0, g22154, g17424, g14426, g45505, g34927, maker-scaffold00222-snap-gene-0.57, maker-scaffold11793-augustus-gene-0.6, g25193, g36080, augustus_masked-scaffold01009-abinit-gene-0.17, g57344, maker-scaffold04668-snap-gene-0.22, augustus_masked-scaffold09784-abinit-gene-0.0, g77487, g45700, g16018,
maker-scaffold01524-snap-gene-0.33, g10947, maker-scaffold00465-augustus-gene-0.32, maker-scaffold18963-snap-gene-0.6, g43164, g45497, g48018, g59901, g11930, g21324, maker-scaffold08762-augustus-gene-0.7, g47089, g62362, augustus_masked-scaffold00637-abinit-gene-0.4, g55116, g72234, maker-scaffold01221-snap-gene-0.29, g64833, g40242, snap_masked-scaffold05306-abinit-gene-0.8, maker-scaffold03463-snap-gene-0.18, g9892, augustus_masked-scaffold09184-abinit-gene-0.3, g24530, maker-scaffold01687-augustus-gene-0.19,
g18968, g44987, g17310, augustus_masked-scaffold22926-abinit-gene-0.1, g59481, maker-scaffold05540-snap-gene-0.13, g47458, snap_masked-scaffold00222-abinit-gene-1.19, g67641, g27743, g13253, g33788, snap_masked-scaffold12063-abinit-gene-0.6, g49542, g56571, snap_masked-scaffold08328-abinit-gene-0.3, augustus_masked-scaffold09223-abinit-gene-0.2, g45740, g72430, g61795, snap_masked-scaffold02969-abinit-gene-0.10, maker-scaffold02845-snap-gene-0.36, g25289, g55291, maker-scaffold06360-augustus-gene-0.17,
g18704, g29235, snap_masked-scaffold10669-abinit-gene-0.5, g72566, maker-scaffold18963-snap-gene-0.5, g9556, maker-scaffold05202-snap-gene-0.11, g49708, augustus_masked-scaffold03713-abinit-gene-0.3, g66516, g78098, maker-scaffold04113-augustus-gene-0.9, g21728, g79835, g68588, g65868, g16486, g24402, maker-scaffold04480-snap-gene-0.14, g60745, g79819, g18650, maker-scaffold00446-snap-gene-0.34, maker-scaffold00633-augustus-gene-0.40, maker-scaffold09299-snap-gene-0.12,
g12579, g28733, g11927, g19267, g35839, g23664, g8690, g59801, g4151, g6287, g51094, g1076, augustus_masked-scaffold37443-abinit-gene-0.0, g16176, maker-scaffold05702-augustus-gene-0.13, maker-scaffold07117-augustus-gene-0.11, snap_masked-scaffold01414-abinit-gene-0.21, g57469, g26512, g63713, g53869, g39025, g66258, g64954, g47334,
maker-scaffold12508-snap-gene-0.7, maker-scaffold06421-snap-gene-0.11, g2512, maker-scaffold19352-snap-gene-0.3, g40136, g26645, g62694, g5855, g53340, g49108, maker-scaffold08278-augustus-gene-0.11, snap_masked-scaffold00198-abinit-gene-0.18, g77235, maker-scaffold02890-augustus-gene-0.17, g23800, g26382, g78710, augustus_masked-scaffold14110-abinit-gene-0.0, augustus_masked-scaffold16523-abinit-gene-0.0, g63399, maker-scaffold07015-snap-gene-0.13, augustus_masked-scaffold06962-abinit-gene-0.0, g53422, g71373, g32928,
maker-scaffold00141-snap-gene-0.36, maker-scaffold02857-snap-gene-0.23, augustus_masked-scaffold23956-abinit-gene-0.0, g32233, g79280, g75522, maker-scaffold01451-snap-gene-0.31, g3524, g55895, g27306, g41649, augustus_masked-scaffold04856-abinit-gene-0.1, g12910, maker-scaffold40004-augustus-gene-0.5, g41980, maker-scaffold10877-augustus-gene-0.2, maker-scaffold02675-snap-gene-0.18, maker-scaffold07644-augustus-gene-0.11, maker-scaffold00993-snap-gene-0.59, maker-scaffold01569-snap-gene-0.39, g49495, g29522, augustus_masked-scaffold02058-abinit-gene-0.12, maker-scaffold14251-snap-gene-0.2, g29353,
maker-scaffold05271-snap-gene-0.17, g31987, g32856, augustus_masked-scaffold18340-abinit-gene-0.2, g64515, maker-scaffold06262-snap-gene-0.16, maker-scaffold03053-snap-gene-0.13, g53850, g28317, g58994, g48939, g22140, g37564, g22460, maker-scaffold00050-augustus-gene-1.58, maker-scaffold01924-augustus-gene-0.29, g53006, maker-scaffold00717-snap-gene-0.43, snap_masked-scaffold01968-abinit-gene-0.12, g11309, maker-scaffold08334-augustus-gene-0.12, maker-scaffold11477-snap-gene-0.9, g79506, g31727, maker-scaffold01764-snap-gene-0.17,
g56300, g9197, g25608, g54184, g73627, g68361, snap_masked-scaffold00985-abinit-gene-0.20, snap_masked-scaffold04346-abinit-gene-0.18, g29372, augustus_masked-scaffold14829-abinit-gene-0.0, maker-scaffold05556-augustus-gene-0.13, maker-scaffold00965-augustus-gene-0.44, g12056, g37793, g8149, maker-scaffold07918-snap-gene-0.10, g5639, g54048, maker-scaffold04021-augustus-gene-0.19, g4429, g62681, g67815, g30939, g46917, maker-scaffold19094-snap-gene-0.7,
augustus_masked-scaffold05058-abinit-gene-0.7, g44005, g65764, g58571, g14667, maker-scaffold01111-snap-gene-0.43, g25894, maker-scaffold01092-snap-gene-0.48, g59166, g49790, augustus_masked-scaffold08056-abinit-gene-0.2, g4223, g16919, g61168, maker-scaffold00506-snap-gene-0.31, augustus_masked-scaffold24702-abinit-gene-0.0, g64924, g9765, g9063, g76948, g36319, g8349, g52591, g59407, g30483,
augustus_masked-scaffold02092-abinit-gene-0.14, maker-scaffold09330-snap-gene-0.22, g44461, maker-scaffold00540-snap-gene-0.40, augustus_masked-scaffold15076-abinit-gene-0.0, augustus_masked-scaffold06032-abinit-gene-0.0, g78955, augustus_masked-scaffold02878-abinit-gene-0.7, maker-scaffold01049-augustus-gene-0.37, g64339, g78484, g37663, g53882, g25407, snap_masked-scaffold01802-abinit-gene-0.18, maker-scaffold05361-augustus-gene-0.16, augustus_masked-scaffold01904-abinit-gene-0.6, g9526, g24494, g21570, g74803, g72845, maker-scaffold21347-snap-gene-0.4, g28695, g12475,
g6094, g11350, snap_masked-scaffold01198-abinit-gene-0.20, g21006, snap_masked-scaffold07793-abinit-gene-0.5, g25024, maker-scaffold00263-augustus-gene-0.31, maker-scaffold11816-augustus-gene-0.6, snap_masked-scaffold29225-abinit-gene-0.2, maker-scaffold03541-snap-gene-0.19, g36023, g39457, g40950, augustus_masked-scaffold02626-abinit-gene-0.7, g2088, snap_masked-scaffold06916-abinit-gene-0.5, g60725, maker-scaffold19998-augustus-gene-0.3, maker-scaffold27551-augustus-gene-0.3, maker-scaffold02221-augustus-gene-0.26, maker-scaffold10362-augustus-gene-0.3, g22411, g62962, g3539, g27576,
g46187, g25744, g37953, g18055, g56283, maker-scaffold00683-snap-gene-0.43, snap_masked-scaffold02395-abinit-gene-0.32, g80073, g18086, g48321, augustus_masked-scaffold26219-abinit-gene-0.0, g59414, g65321, g77299, augustus_masked-scaffold03352-abinit-gene-0.8, snap_masked-scaffold03967-abinit-gene-0.16, g17872, g72547, g9142, g16315, snap_masked-scaffold02431-abinit-gene-0.12, augustus_masked-scaffold00444-abinit-gene-1.1, g44783, g31838, g44864,
g48173, maker-scaffold04470-augustus-gene-0.20, g72354, g52802, augustus_masked-scaffold06275-abinit-gene-0.1, augustus_masked-scaffold01226-abinit-gene-0.10, g2402, g47835, maker-scaffold01209-snap-gene-0.39, maker-scaffold09226-snap-gene-0.16, g27867, g57230, maker-scaffold04839-augustus-gene-0.14, maker-scaffold01617-augustus-gene-0.21, snap_masked-scaffold01464-abinit-gene-0.15, g44780, g20332, g21012, maker-scaffold09605-snap-gene-0.12, g26690, snap_masked-scaffold15895-abinit-gene-0.4, g31875, maker-scaffold08763-augustus-gene-0.11, augustus_masked-scaffold34815-abinit-gene-0.0, augustus_masked-scaffold01148-abinit-gene-0.4,
g69059, maker-scaffold13653-snap-gene-0.7, g34219, g78916, maker-scaffold01728-augustus-gene-0.27, g53243, g74077, g10134, maker-scaffold00583-augustus-gene-0.31, augustus_masked-scaffold02894-abinit-gene-0.6, g61763, g17133, g35619, maker-scaffold08128-augustus-gene-0.13, augustus_masked-scaffold20711-abinit-gene-0.1, g54820, g59142, maker-scaffold00706-snap-gene-0.38, g58987, g89, augustus_masked-scaffold00133-abinit-gene-0.4, g74462, g70584, g78019, g37534,
maker-scaffold01642-snap-gene-0.40, snap_masked-scaffold02594-abinit-gene-0.13, g72546, maker-scaffold01567-augustus-gene-0.21, maker-scaffold08136-snap-gene-0.14, maker-scaffold01320-augustus-gene-0.38, augustus_masked-scaffold03740-abinit-gene-0.1, g63572, g6154, augustus_masked-scaffold01413-abinit-gene-0.10, augustus_masked-scaffold01881-abinit-gene-0.0, g76920, maker-scaffold02533-snap-gene-0.32, maker-scaffold08457-snap-gene-0.10, maker-scaffold00002-augustus-gene-3.25, g27207, g20494, g57108, augustus_masked-scaffold02045-abinit-gene-0.2, maker-scaffold05264-snap-gene-0.17, g62659, g79824, g18267, maker-scaffold00549-augustus-gene-1.8, g66947,
g62861, augustus_masked-scaffold03662-abinit-gene-0.0, maker-scaffold03162-snap-gene-0.26, g42017, g47735, g20132, g79788, augustus_masked-scaffold06478-abinit-gene-0.7, maker-scaffold01169-snap-gene-0.35, maker-scaffold38903-augustus-gene-0.2, maker-scaffold08239-snap-gene-0.14, g69909, maker-scaffold30235-augustus-gene-0.2, maker-scaffold00726-snap-gene-0.30, g27084, maker-scaffold00295-snap-gene-0.40, g32116, maker-scaffold00577-augustus-gene-0.40, augustus_masked-scaffold33454-abinit-gene-0.1, maker-scaffold05549-augustus-gene-0.15, maker-scaffold17786-snap-gene-0.7, g76965, augustus_masked-scaffold06506-abinit-gene-0.2, g55931, snap_masked-scaffold00150-abinit-gene-0.19,
g24502, g46915, g22464, maker-scaffold01562-snap-gene-0.40, g32321, augustus_masked-scaffold01489-abinit-gene-0.8, g76056, g54296, g56585, maker-scaffold03876-augustus-gene-0.22, g50168, maker-scaffold06006-augustus-gene-0.7, g2400, snap_masked-scaffold04979-abinit-gene-0.6, maker-scaffold07612-snap-gene-0.7, maker-scaffold07392-augustus-gene-0.8, g18126, augustus_masked-scaffold02335-abinit-gene-0.1, maker-scaffold03724-augustus-gene-0.22, g28665, maker-scaffold01307-augustus-gene-0.31, maker-scaffold01692-snap-gene-0.26, g31116, g24365, g19836,
g62082, g23184, g55087, snap_masked-scaffold06187-abinit-gene-0.7, g684, augustus_masked-scaffold09986-abinit-gene-0.2, g23353, g56856, g45361, g60652, g5869, maker-scaffold13177-snap-gene-0.12, augustus_masked-scaffold38990-abinit-gene-0.0, g47898, snap_masked-scaffold00189-abinit-gene-0.19, g42806, maker-scaffold04391-augustus-gene-0.12, augustus_masked-scaffold01161-abinit-gene-0.4, maker-scaffold22996-augustus-gene-0.4, g1312, g42328, augustus_masked-scaffold08265-abinit-gene-0.0, g47107, g47748, snap_masked-scaffold02243-abinit-gene-0.26,
augustus_masked-scaffold09801-abinit-gene-0.1, augustus_masked-scaffold27697-abinit-gene-0.1, g64498, maker-scaffold07442-augustus-gene-0.15, g47411, g52331, g68541, g8283, g30154, maker-scaffold00262-augustus-gene-0.24, augustus_masked-scaffold01900-abinit-gene-0.8, g8276, g16691, g43664, maker-scaffold00028-augustus-gene-0.47, g57130, maker-scaffold00701-augustus-gene-0.22, maker-scaffold09824-snap-gene-0.5, g79236, maker-scaffold02549-augustus-gene-0.29, g49769, g73510, maker-scaffold00687-snap-gene-0.42, maker-scaffold02145-snap-gene-0.28, g75995,
g31974, maker-scaffold00221-snap-gene-0.32, g3291, g42226, g73856, maker-scaffold03102-snap-gene-0.21, maker-scaffold00491-snap-gene-1.13, g73570, g4742, g56082, g70938, g44074, augustus_masked-scaffold28594-abinit-gene-0.0, g42640, g28232, g36291, maker-scaffold14352-augustus-gene-0.6, g25840, g2261, augustus_masked-scaffold07060-abinit-gene-0.5, g30970, maker-scaffold08547-augustus-gene-0.10, maker-scaffold06487-snap-gene-0.14, augustus_masked-scaffold10247-abinit-gene-0.1, augustus_masked-scaffold18224-abinit-gene-0.1,
g41214, maker-scaffold08386-augustus-gene-0.7, g76302, g21188, g18435, snap_masked-scaffold20207-abinit-gene-0.1, augustus_masked-scaffold01293-abinit-gene-0.2, snap_masked-scaffold01780-abinit-gene-0.13, g74847, augustus_masked-scaffold06405-abinit-gene-0.1, g16124, g31746, g51802, g58475, g1104, g37519, g79323, g58184, g78338, g63513, g9498, g79844, snap_masked-scaffold00077-abinit-gene-0.25, g38711, g58507,
augustus_masked-scaffold05591-abinit-gene-0.0, g77614, maker-scaffold02432-snap-gene-0.33, g52995, g22939, g71450, maker-scaffold00522-snap-gene-1.14, maker-scaffold33542-snap-gene-0.3, g74635, g64060, g78148, g1188, g34010, maker-scaffold01345-snap-gene-0.42, maker-scaffold00729-snap-gene-0.50, g33712, g30034, augustus_masked-scaffold06186-abinit-gene-0.0, g80081, maker-scaffold06306-augustus-gene-0.11, snap_masked-scaffold08530-abinit-gene-0.5, g13293, g47803, augustus_masked-scaffold04636-abinit-gene-0.6, maker-scaffold00777-augustus-gene-0.39,
g10236, g15761, maker-scaffold04010-augustus-gene-0.14, g27239, augustus_masked-scaffold12956-abinit-gene-0.2, maker-scaffold07242-snap-gene-0.8, g43458, snap_masked-scaffold07556-abinit-gene-0.1, maker-scaffold02400-augustus-gene-0.9, augustus_masked-scaffold15102-abinit-gene-0.0, g77189, g7975, maker-scaffold04458-snap-gene-0.18, augustus_masked-scaffold01744-abinit-gene-0.13, g9362, g51810, g7170, augustus_masked-scaffold21587-abinit-gene-0.0, g22724, maker-scaffold00136-snap-gene-1.34, maker-scaffold09692-snap-gene-0.9, g57143, g77916, maker-scaffold05124-snap-gene-0.8, maker-scaffold00096-snap-gene-1.48,
g25904, maker-scaffold10447-snap-gene-0.12, g33927, g48206, g59906, g77976, maker-scaffold02397-snap-gene-0.31, maker-scaffold26256-snap-gene-0.3, g24531, g41379, augustus_masked-scaffold03983-abinit-gene-0.6, g24701, g25913, g39664, g31511, g61465, g78988, g59273, maker-scaffold11689-augustus-gene-0.7, g31564, g70530, g14041, g11036, g54363, maker-scaffold01198-augustus-gene-0.27,
maker-scaffold04924-augustus-gene-0.13, maker-scaffold05566-snap-gene-0.16, augustus_masked-scaffold00395-abinit-gene-0.1, maker-scaffold02900-augustus-gene-0.20, g46512, g59342, maker-scaffold01191-augustus-gene-0.45, g21398, g45948, g14273, maker-scaffold08888-snap-gene-0.9, g12732, maker-scaffold01929-augustus-gene-0.27, g68790, g11568, g19592, augustus_masked-scaffold06751-abinit-gene-0.2, maker-scaffold02269-snap-gene-0.33, snap_masked-scaffold00820-abinit-gene-0.17, g9877, g75419, g10344, augustus_masked-scaffold00068-abinit-gene-1.1, g51872, g26538,
g79314, g22194, maker-scaffold27916-snap-gene-0.6, g16744, maker-scaffold00889-augustus-gene-0.29, g45211, g68127, augustus_masked-scaffold02798-abinit-gene-0.3, snap_masked-scaffold17076-abinit-gene-0.1, maker-scaffold01205-augustus-gene-0.25, g11343, maker-scaffold08824-augustus-gene-0.9, g76459, maker-scaffold01342-augustus-gene-0.30, g8572, maker-scaffold26478-snap-gene-0.9, g30910, g59824, maker-scaffold40510-snap-gene-0.3, augustus_masked-scaffold12132-abinit-gene-0.1, g68440, maker-scaffold11113-snap-gene-0.7, g75137, augustus_masked-scaffold03145-abinit-gene-0.4, maker-scaffold03583-augustus-gene-0.25,
g31241, g36953, maker-scaffold01881-augustus-gene-0.28, g37286, g62593, g79425, g77437, augustus_masked-scaffold13025-abinit-gene-0.0, g18342, maker-scaffold03827-augustus-gene-0.19, g67915, g3431, g61343, g78859, maker-scaffold10990-augustus-gene-0.7, g66501, g61597, maker-scaffold08589-snap-gene-0.12, g59033, g38366, g78322, augustus_masked-scaffold00018-abinit-gene-1.16, g32229, augustus_masked-scaffold06711-abinit-gene-0.0, g56084,
g30561, g36687, maker-scaffold00741-snap-gene-0.41, g47730, maker-scaffold00024-augustus-gene-1.52, g22404, g21938, snap_masked-scaffold02840-abinit-gene-0.13, maker-scaffold27184-snap-gene-0.2, augustus_masked-scaffold20211-abinit-gene-0.1, g8433, g1587, g38942, augustus_masked-scaffold01650-abinit-gene-0.4, g24427, g78459, maker-scaffold01060-augustus-gene-0.23, maker-scaffold00802-snap-gene-0.46, maker-scaffold01658-augustus-gene-0.29, g21430, augustus_masked-scaffold00539-abinit-gene-1.5, g24787, g71565, g39776, g57957,
g900, g19367, augustus_masked-scaffold22768-abinit-gene-0.0, augustus_masked-scaffold01308-abinit-gene-0.7, maker-scaffold04851-augustus-gene-0.19, augustus_masked-scaffold06160-abinit-gene-0.1, g7156, g35441, augustus_masked-scaffold27281-abinit-gene-0.0, maker-scaffold05373-augustus-gene-0.13, maker-scaffold00657-augustus-gene-0.29, augustus_masked-scaffold03181-abinit-gene-0.7, g19273, g6774, augustus_masked-scaffold16329-abinit-gene-0.0, maker-scaffold01695-augustus-gene-0.23, maker-scaffold00094-snap-gene-1.49, maker-scaffold01809-augustus-gene-0.16, g70525, maker-scaffold10708-augustus-gene-0.13, g20703, g17886, maker-scaffold04673-snap-gene-0.16, g7430, maker-scaffold00522-snap-gene-0.41,
augustus_masked-scaffold04477-abinit-gene-0.4, augustus_masked-scaffold00590-abinit-gene-0.10, g12110, maker-scaffold00128-augustus-gene-1.29, g19563, g63212, g39727, g2038, g54662, maker-scaffold06489-augustus-gene-0.18, augustus_masked-scaffold38799-abinit-gene-0.0, maker-scaffold04441-snap-gene-0.17, augustus_masked-scaffold14628-abinit-gene-0.2, g30039, g21695, g19668, g36697, g48948, g76753, g80185, g66975, g27214, maker-scaffold00688-snap-gene-0.38, snap_masked-scaffold04275-abinit-gene-0.5, g17469,
maker-scaffold10196-augustus-gene-0.14, maker-scaffold03191-augustus-gene-0.19, g77741, g74170, g80020, g24711, g9664, maker-scaffold05455-augustus-gene-0.8, g20182, g63876, g35974, g15765, g37177, maker-scaffold01286-snap-gene-0.18, g29722, g29876, maker-scaffold05767-snap-gene-0.23, augustus_masked-scaffold01444-abinit-gene-0.4, maker-scaffold12041-augustus-gene-0.11, maker-scaffold02779-augustus-gene-0.16, g33485, g64012, g7661, maker-scaffold21851-snap-gene-0.4, g3423,
g29949, g64713, maker-scaffold08811-augustus-gene-0.6, g41753, g71469, maker-scaffold01606-augustus-gene-0.25, g61576, g15798, maker-scaffold00622-augustus-gene-0.52, g77646, snap_masked-scaffold37645-abinit-gene-0.4, g37312, g51518, maker-scaffold01037-augustus-gene-0.41, augustus_masked-scaffold14510-abinit-gene-0.1, maker-scaffold03500-augustus-gene-0.23, augustus_masked-scaffold00179-abinit-gene-0.2, g74078, augustus_masked-scaffold00905-abinit-gene-0.5, g20727, g62233, g31010, g30767, maker-scaffold08732-snap-gene-0.9, maker-scaffold06380-snap-gene-0.9,
g16446, g47072, g43513, g35658, maker-scaffold01926-snap-gene-0.31, augustus_masked-scaffold07925-abinit-gene-0.0, maker-scaffold03081-snap-gene-0.18, maker-scaffold04269-augustus-gene-0.26, maker-scaffold03320-snap-gene-0.17, g33928, maker-scaffold15141-augustus-gene-0.4, g25521, maker-scaffold00410-snap-gene-0.59, maker-scaffold10634-augustus-gene-0.7, maker-scaffold01188-augustus-gene-0.31, g26005, g9998, augustus_masked-scaffold18289-abinit-gene-0.0, g38180, g38971, g2719, g78412, g42559, g57503, g4581,
g76743, augustus_masked-scaffold07385-abinit-gene-0.0, maker-scaffold00026-snap-gene-1.44, g50702, g15480, maker-scaffold02637-snap-gene-0.11, augustus_masked-scaffold03430-abinit-gene-0.1, maker-scaffold10593-augustus-gene-0.8, g22805, g63121, maker-scaffold00229-augustus-gene-0.43, maker-scaffold03190-augustus-gene-0.16, g43246, snap_masked-scaffold36664-abinit-gene-0.4, g80166, maker-scaffold07974-augustus-gene-0.6, g9589, g6727, g1929, augustus_masked-scaffold06755-abinit-gene-0.4, g36788, maker-scaffold06582-snap-gene-0.15, g8296, maker-scaffold01966-snap-gene-0.34, maker-scaffold01656-augustus-gene-0.27,
augustus_masked-scaffold03517-abinit-gene-0.2, g67763, augustus_masked-scaffold05393-abinit-gene-0.0, augustus_masked-scaffold08156-abinit-gene-0.4, maker-scaffold10244-snap-gene-0.11, g1260, g77944, augustus_masked-scaffold07954-abinit-gene-0.4, g25043, maker-scaffold00899-augustus-gene-0.36, g79388, g33230, maker-scaffold03532-snap-gene-0.19, augustus_masked-scaffold16105-abinit-gene-0.0, augustus_masked-scaffold00873-abinit-gene-0.3, maker-scaffold05921-augustus-gene-0.11, g25609, maker-scaffold19701-augustus-gene-0.5, maker-scaffold33764-augustus-gene-0.5, maker-scaffold02230-augustus-gene-0.20, g32953, augustus_masked-scaffold03198-abinit-gene-0.4, maker-scaffold00791-snap-gene-0.38, augustus_masked-scaffold04108-abinit-gene-0.6, g56435,
maker-scaffold00249-augustus-gene-0.27, g43983, maker-scaffold19476-augustus-gene-0.5, maker-scaffold08510-augustus-gene-0.13, augustus_masked-scaffold00073-abinit-gene-1.13, maker-scaffold10140-augustus-gene-0.11, snap_masked-scaffold03450-abinit-gene-0.17, g72163, g51407, augustus_masked-scaffold04339-abinit-gene-0.2, g64230, g65877, g48387, maker-scaffold06195-augustus-gene-0.7, g64465, g3596, maker-scaffold01027-snap-gene-0.46, augustus_masked-scaffold07585-abinit-gene-0.0, g36295, g58522, g47316, maker-scaffold05986-snap-gene-0.21, snap_masked-scaffold02570-abinit-gene-0.13, g57789, g2408,
g79818, g55640, g75992, maker-scaffold00665-augustus-gene-0.29, g65159, g56784, g77388, g31842, maker-scaffold02260-augustus-gene-0.22, maker-scaffold00229-snap-gene-0.48, g1836, g50183, snap_masked-scaffold36395-abinit-gene-0.5, maker-scaffold00668-snap-gene-0.46, g35155, g3686, g17346, g4971, maker-scaffold00372-snap-gene-0.41, g19756, g7731, g32601, maker-scaffold08150-augustus-gene-0.14, maker-scaffold09704-augustus-gene-0.6, snap_masked-scaffold04789-abinit-gene-0.7,
g37911, augustus_masked-scaffold05048-abinit-gene-0.0, g8172, g25519, maker-scaffold02813-augustus-gene-0.14, maker-scaffold09767-snap-gene-0.8, augustus_masked-scaffold25744-abinit-gene-0.0, augustus_masked-scaffold00047-abinit-gene-0.2, augustus_masked-scaffold00922-abinit-gene-0.6, g38826, snap_masked-scaffold05972-abinit-gene-0.7, augustus_masked-scaffold39569-abinit-gene-0.1, augustus_masked-scaffold06016-abinit-gene-0.0, augustus_masked-scaffold17627-abinit-gene-0.0, snap_masked-scaffold05062-abinit-gene-0.18, maker-scaffold00816-augustus-gene-0.44, maker-scaffold02450-snap-gene-0.33, augustus_masked-scaffold02812-abinit-gene-0.8, g54838, g65594, augustus_masked-scaffold00006-abinit-gene-2.1, g10541, g8311, g74099, maker-scaffold12068-augustus-gene-0.10

Regulon: maker-scaffold00548-augustus-gene-0.36 targets
